Methionine biosynthesis in Sphaerotilus sulfidivorans D-507

Genome GCF_008329925.1 (Betaproteobacteria); 7 of 10 orthologous groups present.

- ThrA, Homoserine dehydrogenase (COG0460; EC 1.1.1.3): EWH46_RS07790 (WP_149503413.1, 438 aa)
  (1) L-homoserine + NAD(+) = L-aspartate 4-semialdehyde + NADH + H(+). (2) L-homoserine + NADP(+) = L-aspartate 4-semialdehyde + NADPH + H(+)
- MetC, Cystathionine gamma-synthase (COG0626; EC 2.5.1.48): EWH46_RS05925 (WP_149503102.1, 409 aa), EWH46_RS08150 (WP_149505222.1, 399 aa), EWH46_RS17840 (WP_244954376.1, 411 aa)
  O-succinyl-L-homoserine + L-cysteine = L,L-cystathionine + succinate + H(+)
- MET2, Homoserine O-acetyltransferase (COG2021; EC 2.3.1.31): EWH46_RS00300 (WP_149502013.1, 377 aa)
  L-homoserine + acetyl-CoA = O-acetyl-L-homoserine + CoA
- MET17, O-acetylhomoserine sulfhydrylase (COG2873; EC 2.5.1.49): EWH46_RS14910 (WP_149505347.1, 424 aa)
  O-acetyl-L-homoserine + methanethiol = L-methionine + acetate + H(+)
- MetH1, Methionine synthase I (cobalamin-dependent), methyltransferase domain (COG0646; EC 2.1.1.13): EWH46_RS04710 (WP_149502893.1, 351 aa)
  (6S)-5-methyl-5,6,7,8-tetrahydrofolate + L-homocysteine = (6S)-5,6,7,8-tetrahydrofolate + L-methionine
- MetH2, Methionine synthase I, cobalamin-binding domain (COG1410; EC 2.1.1.13): EWH46_RS04705 (WP_149502892.1, 914 aa)
  (6S)-5-methyl-5,6,7,8-tetrahydrofolate + L-homocysteine = (6S)-5,6,7,8-tetrahydrofolate + L-methionine
- MetK, S-adenosylmethionine synthetase (COG0192; EC 2.5.1.6): EWH46_RS17340 (WP_149504977.1, 393 aa)
  L-methionine + ATP + H2O = S-adenosyl-L-methionine + phosphate + diphosphate
Not found in this genome: MetA (COG1897), MetE (COG0620), MetK2 (COG1812)
